UMP biosynthesis via de novo pathway in Chryseobacterium arachidis

Class: Pyrimidine metabolism. Proteins placed by automatic annotation (unreviewed entries).

Sub-pathway: (S)-dihydroorotate from bicarbonate
Step 1 of 3: carbamoyl-phosphate synthase (glutamine-hydrolyzing) (EC 6.3.5.5); glutaminase (EC 3.5.1.2). Genes: carA (SAMN05443633_101661, A0A1M4V3L3)
  hydrogencarbonate + L-glutamine + 2 ATP + H2O = carbamoyl phosphate + L-glutamate + 2 ADP + phosphate + 2 H(+) [RHEA:18633]
  L-glutamine + H2O = L-glutamate + NH4(+) [RHEA:15889]
Step 1 of 3: carbamoyl-phosphate synthase (glutamine-hydrolyzing) (EC 6.3.5.5); carbamoyl-phosphate synthase (ammonia) (EC 6.3.4.16). Genes: carB (SAMN05443633_101663, A0A1M4V3U0)
  hydrogencarbonate + L-glutamine + 2 ATP + H2O = carbamoyl phosphate + L-glutamate + 2 ADP + phosphate + 2 H(+) [RHEA:18633]
  hydrogencarbonate + NH4(+) + 2 ATP = carbamoyl phosphate + 2 ADP + phosphate + 2 H(+) [RHEA:18029]
Step 2 of 3: aspartate carbamoyltransferase (EC 2.1.3.2). Genes: pyrB (SAMN05443633_101660, A0A1M4V3H3)
  carbamoyl phosphate + L-aspartate = N-carbamoyl-L-aspartate + phosphate + H(+) [RHEA:20013]

Sub-pathway: orotate from (S)-dihydroorotate (quinone route)
Step 1 of 1: dihydroorotate dehydrogenase (quinone) (EC 1.3.5.2). Genes: pyrD (SAMN05443633_102424, A0A1M4XTX4)
  (S)-dihydroorotate + a quinone = orotate + a quinol [RHEA:30187]

Sub-pathway: UMP from orotate
Step 1 of 2: orotate phosphoribosyltransferase (EC 2.4.2.10). Genes: pyrE (SAMN05443633_103201, A0A1M4ZM75)
  orotidine 5'-phosphate + diphosphate = orotate + 5-phospho-alpha-D-ribose 1-diphosphate [RHEA:10380]
